methylhalides biosynthesis (plants)

Organism: Anacardium occidentale
Source: CashewCyc enzyme list, placed on PMN pathways by enzyme name (computationally predicted pathway/genome database)

Reactions in order:
1. S-adenosyl-L-methionine + chloride => S-adenosyl-L-homocysteine + methyl chloride (EC 2.1.1.165; RXN-11267)
   no enzyme is linked to this step in the database
2. S-adenosyl-L-methionine + iodide => S-adenosyl-L-homocysteine + methyl iodide (EC 2.1.1.165; RXN-11241)
   enzyme: halide ion methyltransferase, encoded by Anaoc.0008s1414, Anaoc.0008s1400, Anaoc.0008s1415
3. S-adenosyl-L-methionine + bromide => S-adenosyl-L-homocysteine + methyl bromide (EC 2.1.1.165; RXN-11268)
   no enzyme is linked to this step in the database
   follows step 1

Genes (3): Anaoc.0008s1414, Anaoc.0008s1400, Anaoc.0008s1415

Identifier: PWY-6730
Synonyms: biogenesis of methylhalides (plants)
Pathway class: Other Biosynthesis
Evidence in the reference record: computational

Summary (from the reference record of this pathway):
In recent years the destruction of the ozone layer due to the action of halogen radicals and its negative effects on earth has occupied scientific and popular imagination. Methyl halides from biogenic emissions are the main transporters of halogen radicals from the atmosphere to stratosphere. Of the halides, methyl chloride is the most abundant and is released from specific fungi and plants and by the burning of biomass. methyl bromide, which was extensively used as a soil fumigant and is known to strongly deplete stratospheric ozone, has been prohibited in recent times, but is produced by some marine organisms. methyl iodide has lesser half life that methyl chloride and methyl bromide but is known to affect the formation of marine aerosol formation and cloud condensation nuclei [PMID 10508052]. The anthropogenic, marine and terrestrial biogenic sources of halides are known [PMID 11791711, 10508052], but the mechanisms of biosynthesis are poorly understood. The enzymes involved are halide ion methyltransferase (HMT) and halide/thiol methyltransferase (HTMT). Several flowering plant families are involved in the formation of methyl halides [PMID 2371563, 7721844].
